Ascorbate biosynthesis

Organism: Corymbia citriodora
Source: Plant Reactome R-CCI-1119410; GO: L-ascorbic acid biosynthetic process (GO:0019853)

Inferred computationally, by protein orthology, from the curated rice pathway; names of forms and residue numbers follow that pathway's proteins.

Parent pathway: Cofactor biosyntheses

Steps in order:

(1) Conversion of G6P to F6P
Outputs: Fru(6)P
Takes place in: cytosol
Catalyst: glucose 6-phosphate isomerases, glucose-6-phosphate isomerase activity (EC 5.3.1.9)
Where:
  Fru(6)P = beta-D-fructofuranose 6-phosphate(2-)
  glucose 6-phosphate isomerases = any of gene-BT93_F0371, Homologues of glucose-6-phosphate isomerase
  Homologues of glucose-6-phosphate isomerase = any of gene-BT93_F1843, gene-BT93_G1066
Next: step 2
Leads on, in another pathway, to: mannose-6-phosphate->fructose-6-phosphate (in Mannose degradation)

(2) Conversion of F6P to M6P
Reaction: Fru(6)P => Man6P
Takes place in: cytosol
Catalyst: gene-BT93_K0814, mannose-6-phosphate isomerase activity (EC 5.3.1.8)
Where:
  Man6P = D-mannopyranose 6-phosphate(2-)
Follows, from another pathway: Mannokinase (in GDP-mannose metabolism)
Next: step 3

(3) Conversion of M6P to M1P
Reaction: Man6P => alpha-D-mannose 1-phosphate
Takes place in: cytosol
Catalyst: gene-BT93_E0058, phosphomannomutase activity (EC 5.4.2.8)
Follows, from another pathway: Mannokinase (in GDP-mannose metabolism)
Next: step 4

(4) Conversion of M1P to GDP-mannose
Reaction: alpha-D-mannose 1-phosphate + GTP => GDP-Man + PPi
Takes place in: cytosol
Catalyst: gene-BT93_G2296, mannose-1-phosphate guanylyltransferase (GTP) activity (EC 2.7.7.13)
Where:
  GDP-Man = GDP-alpha-D-mannose(2-)
Next: step 5

(5) Conversion of GDP-mannose to GDP-galactose
Reaction: GDP-Man => GDP-L-galactose
Takes place in: cytosol
Catalyst: Homologues of GDP-D-mannose-3,5-epimerase, GDP-mannose 3,5-epimerase activity (EC 5.1.3.18)
Where:
  Homologues of GDP-D-mannose-3,5-epimerase = any of gene-BT93_B1569, gene-BT93_H2913

(6) Conversion of G1P to L-Gal
Reaction: alpha-L-galactose-1-phosphate [cytosol] + H2O => L-galactose [cytosol] + Pi [cytosol]
Catalyst: gene-BT93_E2819 [cytosol], L-galactose-1-phosphate phosphatase activity
Where:
  alpha-L-galactose-1-phosphate = beta-L-galactose 1-phosphate
  L-galactose = alpha-L-galactose
Next: step 7

(7) Conversion of L-Gal to L-galactono-1,4-lactone
Reaction: NAD+ + L-galactose => NADH + H+ + L-galactono-1,4-lactone
Takes place in: cytosol
Catalyst: gene-BT93_G0412, L-galactose dehydrogenase activity (EC 1.1.1.316)
Next: step 8

(8) Formation of ascorbate from L-galactono-1,4-lactone
Reaction: 2 ferricytochrome c [mitochondrial inner membrane] + L-galactono-1,4-lactone [cytosol] => 2 ferrocytochrome c [mitochondrial inner membrane] + 3 H+ [mitochondrial intermembrane space] + AscH- [cytosol]
Catalyst: gene-BT93_A1926 [mitochondrial inner membrane], galactonolactone dehydrogenase activity (EC 1.3.2.3)
Where:
  AscH- = L-ascorbate

Genes (11): gene-BT93_A1926, gene-BT93_B1569, gene-BT93_E0058, gene-BT93_E2819, gene-BT93_F0371, gene-BT93_F1843, gene-BT93_G0412, gene-BT93_G1066, gene-BT93_G2296, gene-BT93_H2913, gene-BT93_K0814